L-phenylalanine biosynthesis in Streptococcus anginosus subsp. whileyi CCUG 39159

Class: Amino-acid biosynthesis. Proteins placed by automatic annotation (unreviewed entries).

Sub-pathway: phenylpyruvate from prephenate
Step 1 of 1: prephenate dehydratase (EC 4.2.1.51). Genes: pheA (HMPREF1043_1428, I0SDY1)
  prephenate + H(+) = 3-phenylpyruvate + CO2 + H2O [RHEA:21648]
